Organism: Helianthus annuus
Source: MapMan bin assignment (PLAZA 5.0)

Plastidial SUF system (20):
HanXRQChr01g0004241, HanXRQChr03g0080451, HanXRQChr05g0137991, HanXRQChr05g0140271, HanXRQChr05g0144321, HanXRQChr06g0167341, HanXRQChr06g0174331, HanXRQChr07g0202151, HanXRQChr08g0221681, HanXRQChr09g0249011, HanXRQChr10g0284781, HanXRQChr10g0294531, HanXRQChr11g0323581, HanXRQChr12g0379751, HanXRQChr14g0433441, HanXRQChr15g0471661, HanXRQChr16g0504771, HanXRQChr17g0535731, HanXRQChr17g0539961, HanXRQChr17g0564841

Mitochondrial ISC system (26):
HanXRQChr02g0053101, HanXRQChr03g0061391, HanXRQChr03g0069991, HanXRQChr04g0094441, HanXRQChr04g0101451, HanXRQChr04g0112441, HanXRQChr05g0136861, HanXRQChr05g0136881, HanXRQChr05g0157171, HanXRQChr07g0194231, HanXRQChr08g0217241, HanXRQChr08g0231151, HanXRQChr09g0272161, HanXRQChr10g0291221, HanXRQChr11g0336671, HanXRQChr11g0338251, HanXRQChr11g0342241, HanXRQChr11g0342501, HanXRQChr12g0368091, HanXRQChr14g0447651, HanXRQChr14g0461401, HanXRQChr15g0497201, HanXRQChr16g0504321, HanXRQChr17g0543121, HanXRQChr17g0545301,
HanXRQChr17g0549071

Cytosolic CIA system (12):
HanXRQChr11g0321651, HanXRQChr01g0004771, HanXRQChr01g0001951, HanXRQChr09g0276251, HanXRQChr05g0133111, HanXRQChr03g0086691, HanXRQChr15g0470031, HanXRQChr06g0172881, HanXRQChr12g0376471, HanXRQChr14g0441191, HanXRQChr17g0533671, HanXRQChr05g0147771

Plastid-to-cytosol transfer (1):
HanXRQChr07g0206311

MapMan bin: Coenzyme metabolism > iron-sulfur cluster assembly machinery
Identifier: 7.11
Parent bin: Coenzyme metabolism
Child terms with annotated genes: Coenzyme metabolism > iron-sulfur cluster assembly machinery > plastidial SUF system (20); Coenzyme metabolism > iron-sulfur cluster assembly machinery > mitochondrial ISC system (26); Coenzyme metabolism > iron-sulfur cluster assembly machinery > cytosolic CIA system (12); Coenzyme metabolism > iron-sulfur cluster assembly machinery > plastid-to-cytosol iron-sulfur cluster transfer (1)
